Organism: Neolewinella agarilytica. Proteins placed by automatic annotation (unreviewed entries).

Sub-pathway: (R)-pantoate from 3-methyl-2-oxobutanoate
Step 1 of 2: 3-methyl-2-oxobutanoate hydroxymethyltransferase (EC 2.1.2.11). Genes: panB (SAMN05444359_12813, A0A1H9MAI4)
  (6R)-5,10-methylene-5,6,7,8-tetrahydrofolate + 3-methyl-2-oxobutanoate + H2O = 2-dehydropantoate + (6S)-5,6,7,8-tetrahydrofolate [RHEA:11824]

Sub-pathway: beta-alanine from L-aspartate
Step 1 of 1: aspartate 1-decarboxylase (EC 4.1.1.11). Genes: panD (SAMN05444359_11865, A0A1H9JUF5)
  L-aspartate + H(+) = beta-alanine + CO2 [RHEA:19497]

Sub-pathway: (R)-pantothenate from (R)-pantoate and beta-alanine
Step 1 of 1: pantoate--beta-alanine ligase (AMP-forming) (EC 6.3.2.1). Genes: panC (SAMN05444359_11866, A0A1H9JT58)
  (R)-pantoate + beta-alanine + ATP = (R)-pantothenate + AMP + diphosphate + H(+) [RHEA:10912]

Pathway: (R)-pantothenate biosynthesis (cofactor biosynthesis) in Neolewinella agarilytica.
